Novobiocin biosynthesis - Pseudodesulfovibrio thermohalotolerans
KEGG pathway pthe00401
Organism: Pseudodesulfovibrio thermohalotolerans (Prokaryotes > Bacteria > Thermodesulfobacteriota > Pseudodesulfovibrio)
Projected from a reference pathway through KEGG orthologs, so not all of it need apply to this organism.
Only part of this genome's gene assignments is listed here.
Class: Metabolism > Biosynthesis of other secondary metabolites

Reactions:
L-Tyrosine <=> 3-(4-Hydroxyphenyl)pyruvate. L-Tyrosine + 2-Oxoglutarate <=> 3-(4-Hydroxyphenyl)pyruvate + L-Glutamate (R00734, EC 2.6.1.1, 2.6.1.9). Catalysed by aspartate aminotransferase: LF599_16095; histidinol-phosphate aminotransferase: hisC (LF599_17985); aspartate aminotransferase: LF599_15590.
Prephenate => 3-(4-Hydroxyphenyl)pyruvate. Prephenate + NAD+ <=> 3-(4-Hydroxyphenyl)pyruvate + CO2 + NADH + H+ (R01728, EC 1.3.1.12). Catalysed by prephenate dehydrogenase: LF599_04795.
